A KEGG organism pathway
Organism: Pelodictyon phaeoclathratiforme (Prokaryotes > Bacteria > Chlorobiota > Pelodictyon)
Projected from a reference pathway through KEGG orthologs, so not all of it need apply to this organism.

Reaction sequence 1
(1) L-Glutamate => L-Glutamyl-tRNA(Glu). tRNA(Glu) + L-Glutamate + ATP <=> L-Glutamyl-tRNA(Glu) + Diphosphate + AMP (R05578, EC 6.1.1.17). Catalysed by glutamyl-tRNA synthetase: Ppha_0464.
(2) L-Glutamyl-tRNA(Glu) => (S)-4-Amino-5-oxopentanoate. L-Glutamyl-tRNA(Glu) + NADPH + H+ <=> (S)-4-Amino-5-oxopentanoate + tRNA(Glu) + NADP+ (R04109, EC 1.2.1.70). Catalysed by glutamyl-tRNA reductase: Ppha_0951.
(3) (S)-4-Amino-5-oxopentanoate => 5-Aminolevulinate. 5-Aminolevulinate <=> (S)-4-Amino-5-oxopentanoate (R02272, EC 5.4.3.8). Catalysed by glutamate-1-semialdehyde 2,1-aminomutase: Ppha_2800.
(4) 5-Aminolevulinate => Porphobilinogen. 2 5-Aminolevulinate <=> Porphobilinogen + 2 H2O (R00036, EC 4.2.1.24). Catalysed by porphobilinogen synthase: Ppha_0943.
(5) Porphobilinogen => Hydroxymethylbilane. 4 Porphobilinogen + H2O <=> Hydroxymethylbilane + 4 Ammonia (R00084, EC 2.5.1.61). Catalysed by hydroxymethylbilane synthase: Ppha_0950.
(6) Hydroxymethylbilane => Uroporphyrinogen III. Hydroxymethylbilane <=> Uroporphyrinogen III + H2O (R03165, EC 4.2.1.75). Catalysed by uroporphyrinogen-III synthase: Ppha_0949.
(7) Uroporphyrinogen III => Coproporphyrinogen III. Uroporphyrinogen III <=> Coproporphyrinogen III + 4 CO2 (R03197, EC 4.1.1.37). Catalysed by uroporphyrinogen decarboxylase: Ppha_2714.
(8) Coproporphyrinogen III => Protoporphyrinogen IX. Coproporphyrinogen III + 2 S-Adenosyl-L-methionine <=> Protoporphyrinogen IX + 2 CO2 + 2 L-Methionine + 2 5'-Deoxyadenosine (R06895, EC 1.3.98.3). Catalysed by oxygen-independent coproporphyrinogen III oxidase: Ppha_0740.
(9) Protoporphyrinogen IX => Protoporphyrin. Protoporphyrinogen IX + 3 Oxygen <=> Protoporphyrin + 3 Hydrogen peroxide (R03222, EC 1.3.3.4). Catalysed by protoporphyrinogen/coproporphyrinogen III oxidase: Ppha_2540.
(10) Protoporphyrin => Heme. Protoporphyrin + Fe2+ <=> Heme + 2 H+ (R00310, EC 4.98.1.1). Catalysed by protoporphyrin/coproporphyrin ferrochelatase: Ppha_0488.

Reaction sequence 2 (genes listed for only part of it)
(1) Cob(II)yrinate a,c diamide => Adenosyl cobyrinate a,c diamide. 2 ATP + 2 Cob(II)yrinate a,c diamide + [Reduced NADPH---hemoprotein reductase] <=> 2 Triphosphate + 2 Adenosyl cobyrinate a,c diamide + [Oxidized NADPH---hemoprotein reductase] (R12184, EC 2.5.1.17). Catalysed by cob(I)alamin adenosyltransferase: Ppha_1267.
(2) Adenosyl cobyrinate a,c diamide => Adenosyl cobyrinate hexaamide. Adenosyl cobyrinate a,c diamide + 4 L-Glutamine + 4 ATP + 4 H2O <=> Adenosyl cobyrinate hexaamide + 4 L-Glutamate + 4 Orthophosphate + 4 ADP (R05225, EC 6.3.5.10). Catalysed by adenosylcobyric acid synthase: Ppha_1264.
(3) Adenosyl cobyrinate hexaamide => Adenosyl cobinamide. ATP + Adenosyl cobyrinate hexaamide + (R)-1-Aminopropan-2-ol <=> ADP + Orthophosphate + Adenosyl cobinamide (R07302, EC 6.3.1.10). Catalysed by adenosylcobinamide-phosphate synthase: Ppha_1266.
(4) Adenosyl cobinamide => Adenosyl cobinamide phosphate. Adenosyl cobinamide + ATP <=> Adenosyl cobinamide phosphate + ADP (R05221, EC 2.7.1.156). Catalysed by adenosylcobinamide kinase / adenosylcobinamide-phosphate guanylyltransferase: Ppha_1293. Alternatively: Adenosyl cobinamide + GTP <=> Adenosyl cobinamide phosphate + GDP (R06558, EC 2.7.1.156). Catalysed by adenosylcobinamide kinase / adenosylcobinamide-phosphate guanylyltransferase: Ppha_1293.
- Alternative to steps 3-4: Adenosyl cobyrinate hexaamide => Adenosyl cobinamide phosphate. Adenosyl cobyrinate hexaamide + D-1-Aminopropan-2-ol O-phosphate + ATP <=> Adenosyl cobinamide phosphate + ADP + Orthophosphate (R06529, EC 6.3.1.10). Catalysed by adenosylcobinamide-phosphate synthase: Ppha_1266.
(5) Adenosyl cobinamide phosphate => Adenosine-GDP-cobinamide. Adenosyl cobinamide phosphate + GTP <=> Adenosine-GDP-cobinamide + Diphosphate (R05222, EC 2.7.7.62). Catalysed by adenosylcobinamide kinase / adenosylcobinamide-phosphate guanylyltransferase: Ppha_1293.
(6) New starting compound: Dimethylbenzimidazole => N1-(5-Phospho-alpha-D-ribosyl)-5,6-dimethylbenzimidazole. Nicotinate D-ribonucleotide + Dimethylbenzimidazole <=> Nicotinate + N1-(5-Phospho-alpha-D-ribosyl)-5,6-dimethylbenzimidazole + H+ (R04148, EC 2.4.2.21). Catalysed by nicotinate-nucleotide--dimethylbenzimidazole phosphoribosyltransferase: Ppha_1294.
(7) N1-(5-Phospho-alpha-D-ribosyl)-5,6-dimethylbenzimidazole => alpha-Ribazole. Reaction R04594. No gene is listed for this step.
(8) Adenosine-GDP-cobinamide + alpha-Ribazole => Cobamide coenzyme. Cobamide coenzyme + GMP <=> Adenosine-GDP-cobinamide + alpha-Ribazole (R05223, EC 2.7.8.26). Catalysed by adenosylcobinamide-GDP ribazoletransferase: Ppha_1295.

Reaction sequence 3 (genes listed for only part of it)
(1) L-Glutamyl-tRNA(Glu) => (S)-4-Amino-5-oxopentanoate. Reaction R04109 (Ppha_0951), as in step 2 of reaction sequence 1.
(2) (S)-4-Amino-5-oxopentanoate => 5-Aminolevulinate. Reaction R02272 (Ppha_2800), as in step 3 of reaction sequence 1.
(3) 5-Aminolevulinate => Porphobilinogen. Reaction R00036 (Ppha_0943), as in step 4 of reaction sequence 1.
(4) Porphobilinogen => Hydroxymethylbilane. Reaction R00084 (Ppha_0950), as in step 5 of reaction sequence 1.
(5) Hydroxymethylbilane => Uroporphyrinogen III. Reaction R03165 (Ppha_0949), as in step 6 of reaction sequence 1.
(6) Uroporphyrinogen III => Coproporphyrinogen III. Reaction R03197 (Ppha_2714), as in step 7 of reaction sequence 1.
(7) Coproporphyrinogen III => Coproporphyrin III. Coproporphyrinogen III + 3 Oxygen <=> Coproporphyrin III + 3 Hydrogen peroxide (R04178, EC 1.3.3.15). Catalysed by protoporphyrinogen/coproporphyrinogen III oxidase: Ppha_2540.
(8) Coproporphyrin III => Fe-coproporphyrin III. Fe-coproporphyrin III + 2 H+ <=> Coproporphyrin III + Fe2+ (R11329, EC 4.99.1.9). Catalysed by protoporphyrin/coproporphyrin ferrochelatase: Ppha_0488.
(9) Fe-coproporphyrin III => Heme. Reaction R11522. No gene is listed for this step.

Reaction sequence 4 (genes listed for only part of it)
(1) L-Glutamyl-tRNA(Glu) => (S)-4-Amino-5-oxopentanoate. Reaction R04109 (Ppha_0951), as in step 2 of reaction sequence 1.
(2) (S)-4-Amino-5-oxopentanoate => 5-Aminolevulinate. Reaction R02272 (Ppha_2800), as in step 3 of reaction sequence 1.
(3) 5-Aminolevulinate => Porphobilinogen. Reaction R00036 (Ppha_0943), as in step 4 of reaction sequence 1.
(4) Porphobilinogen => Hydroxymethylbilane. Reaction R00084 (Ppha_0950), as in step 5 of reaction sequence 1.
(5) Hydroxymethylbilane => Uroporphyrinogen III. Reaction R03165 (Ppha_0949), as in step 6 of reaction sequence 1.
(6) Uroporphyrinogen III => Precorrin 2. 2 S-Adenosyl-L-methionine + Uroporphyrinogen III <=> 2 S-Adenosyl-L-homocysteine + Precorrin 2 (R03194, EC 2.1.1.107). Catalysed by uroporphyrin-III C-methyltransferase: Ppha_2306.
(7) Precorrin 2 => Sirohydrochlorin. Precorrin 2 + NAD+ <=> Sirohydrochlorin + NADH + H+ (R03947, EC 1.3.1.76). Catalysed by precorrin-2 dehydrogenase: Ppha_2307.
(8) Sirohydrochlorin => Siroheme. Reaction R02864. No gene is listed for this step.

Further reactions
- Cobyrinate => Cob(II)yrinate a,c diamide. Cobyrinate + 2 L-Glutamine + 2 ATP + 2 H2O <=> Cob(II)yrinate a,c diamide + 2 L-Glutamate + 2 ADP + 2 Orthophosphate (R05815, EC 6.3.5.11). Catalysed by cobyrinic acid a,c-diamide synthase: Ppha_1761, Ppha_2323.
- Hydrogenobyrinate => Hydrogenobyrinate a,c diamide. Hydrogenobyrinate + 2 L-Glutamine + 2 ATP + 2 H2O <=> Hydrogenobyrinate a,c diamide + 2 Orthophosphate + 2 L-Glutamate + 2 ADP (R05224, EC 6.3.5.9). Catalysed by cobyrinic acid a,c-diamide synthase: Ppha_1761, Ppha_2323.
- Cob(I)yrinate a,c diamide => Adenosyl cobyrinate a,c diamide. Cob(I)yrinate a,c diamide + ATP <=> Adenosyl cobyrinate a,c diamide + Triphosphate (R05220, EC 2.5.1.17). Catalysed by cob(I)alamin adenosyltransferase: Ppha_1267.
- Uroporphyrinogen I => Coproporphyrinogen I. Uroporphyrinogen I <=> Coproporphyrinogen I + 4 CO2 (R04972, EC 4.1.1.37). Catalysed by uroporphyrinogen decarboxylase: Ppha_2714.
- Protoporphyrin => Magnesium protoporphyrin. ATP + Protoporphyrin + Magnesium cation + H2O <=> ADP + Orthophosphate + Magnesium protoporphyrin + 2 H+ (R03877, EC 6.6.1.1). Catalysed by magnesium chelatase subunit H: Ppha_1794, Ppha_2581, Ppha_2583; magnesium chelatase subunit D: Ppha_1795; magnesium chelatase subunit I: Ppha_1796.
- Magnesium protoporphyrin => Magnesium protoporphyrin monomethyl ester. S-Adenosyl-L-methionine + Magnesium protoporphyrin <=> S-Adenosyl-L-homocysteine + Magnesium protoporphyrin monomethyl ester (R04237, EC 2.1.1.11). Catalysed by magnesium-protoporphyrin O-methyltransferase: Ppha_2584.
- Divinylprotochlorophyllide => Protochlorophyllide. Divinylprotochlorophyllide + 2 H+ <=> Protochlorophyllide (R06271). Catalysed by divinyl protochlorophyllide a 8-vinyl-reductase: Ppha_0328.
- Chlorophyllide => Chlorophyll a. Chlorophyllide + Phytyl diphosphate <=> Chlorophyll a + Diphosphate (R06284, EC 2.5.1.62). Catalysed by chlorophyll/bacteriochlorophyll a synthase: Ppha_0708, Ppha_1145.
- Chlorophyllide => 3-Vinylbacteriochlorophyllide a. Chlorophyllide + 2 Reduced ferredoxin + ATP + H2O + 2 H+ <=> 3-Vinylbacteriochlorophyllide a + 2 Oxidized ferredoxin + ADP + Orthophosphate (R09053, EC 1.3.7.15). Catalysed by 3,8-divinyl chlorophyllide a/chlorophyllide a reductase subunit X: Ppha_0979; 3,8-divinyl chlorophyllide a/chlorophyllide a reductase subunit Y: Ppha_2411; 3,8-divinyl chlorophyllide a/chlorophyllide a reductase subunit Z: Ppha_0177.
- 3-Vinylbacteriochlorophyllide a => 3-Hydroxyethylbacteriochlorophyllide a. 3-Vinylbacteriochlorophyllide a + H2O <=> 3-Hydroxyethylbacteriochlorophyllide a (R09054, EC 4.2.1.165). Catalysed by 3-vinyl bacteriochlorophyllide hydratase: Ppha_0981.
- 3-Hydroxyethylbacteriochlorophyllide a => Bacteriochlorophyllide a. 3-Hydroxyethylbacteriochlorophyllide a + NAD+ <=> Bacteriochlorophyllide a + NADH + H+ (R09055, EC 1.1.1.396). Catalysed by bacteriochlorophyllide a dehydrogenase: Ppha_0980.
- Bacteriochlorophyllide b => Geranylgeranyl bacteriochlorophyllide b. Bacteriochlorophyllide b + Geranylgeranyl diphosphate <=> Geranylgeranyl bacteriochlorophyllide b + Diphosphate (R11517, EC 2.5.1.133). Catalysed by chlorophyll/bacteriochlorophyll a synthase: Ppha_0708, Ppha_1145.
- Geranylgeranyl bacteriochlorophyllide b => Bacteriochlorophyll b. Geranylgeranyl bacteriochlorophyllide b + 3 NADPH + 3 H+ <=> Bacteriochlorophyll b + 3 NADP+ (R11518, EC 1.3.1.111). Catalysed by geranylgeranyl diphosphate/geranylgeranyl-bacteriochlorophyllide a reductase: Ppha_0029.
- Bacteriochlorophyllide a => Geranylgeranyl bacteriochlorophyllide a. Geranylgeranyl diphosphate + Bacteriochlorophyllide a <=> Geranylgeranyl bacteriochlorophyllide a + Diphosphate (R11514, EC 2.5.1.133). Catalysed by chlorophyll/bacteriochlorophyll a synthase: Ppha_0708, Ppha_1145.
- Geranylgeranyl bacteriochlorophyllide a => Bacteriochlorophyll a. Bacteriochlorophyll a + 3 NADP+ <=> Geranylgeranyl bacteriochlorophyllide a + 3 NADPH + 3 H+ (R11226, EC 1.3.1.111). Catalysed by geranylgeranyl diphosphate/geranylgeranyl-bacteriochlorophyllide a reductase: Ppha_0029.
- Chlorophyllide => 3-Hydroxyethylchlorophyllide a. Chlorophyllide + H2O <=> 3-Hydroxyethylchlorophyllide a (R09059, EC 4.2.1.165). Catalysed by 3-vinyl bacteriochlorophyllide hydratase: Ppha_0981.
- 3-Hydroxyethylchlorophyllide a => 3-Hydroxyethylbacteriochlorophyllide a. 3-Hydroxyethylchlorophyllide a + 2 Reduced ferredoxin + ATP + H2O + 2 H+ <=> 3-Hydroxyethylbacteriochlorophyllide a + 2 Oxidized ferredoxin + ADP + Orthophosphate (R09060, EC 1.3.7.15). Catalysed by 3,8-divinyl chlorophyllide a/chlorophyllide a reductase subunit X: Ppha_0979; 3,8-divinyl chlorophyllide a/chlorophyllide a reductase subunit Y: Ppha_2411; 3,8-divinyl chlorophyllide a/chlorophyllide a reductase subunit Z: Ppha_0177.
- Chlorophyllide => 8-Ethyl-12-methyl-3-vinylbacteriochlorophyllide d. Chlorophyllide + H2O <=> 8-Ethyl-12-methyl-3-vinylbacteriochlorophyllide d + Methanol + CO2 (R09061, EC 3.1.1.100). Catalysed by chlorophyllide a hydrolase: Ppha_1315.
- 8-Ethyl-12-methyl-3-vinylbacteriochlorophyllide d => 8,12-Diethyl-3-vinylbacteriochlorophyllide d. 8-Ethyl-12-methyl-3-vinylbacteriochlorophyllide d + S-Adenosyl-L-methionine <=> 8,12-Diethyl-3-vinylbacteriochlorophyllide d + S-Adenosyl-L-homocysteine (R11507, EC 2.1.1.331). Catalysed by bacteriochlorophyllide d C-12(1)-methyltransferase: Ppha_1617.
- 8,12-Diethyl-3-vinylbacteriochlorophyllide d => 12-Ethyl-8-propyl-3-vinylbacteriochlorophyllide d. 8,12-Diethyl-3-vinylbacteriochlorophyllide d + S-Adenosyl-L-methionine <=> 12-Ethyl-8-propyl-3-vinylbacteriochlorophyllide d + S-Adenosyl-L-homocysteine (R11508, EC 2.1.1.332). Catalysed by bacteriochlorophyllide d C-8(2)-methyltransferase: Ppha_2731, Ppha_2757.
- 12-Ethyl-8-propyl-3-vinylbacteriochlorophyllide d => 12-Ethyl-8-isobutyl-3-vinylbacteriochlorophyllide d. 12-Ethyl-8-propyl-3-vinylbacteriochlorophyllide d + S-Adenosyl-L-methionine <=> 12-Ethyl-8-isobutyl-3-vinylbacteriochlorophyllide d + S-Adenosyl-L-homocysteine (R11509, EC 2.1.1.332). Catalysed by bacteriochlorophyllide d C-8(2)-methyltransferase: Ppha_2731, Ppha_2757.
- Links 12-Ethyl-8-isobutyl-3-vinylbacteriochlorophyllide d and 12-Ethyl-8-isobutylbacteriochlorophyllide d. 12-Ethyl-8-isobutyl-3-vinylbacteriochlorophyllide d + H2O <=> 12-Ethyl-8-isobutylbacteriochlorophyllide d (R11513, EC 4.2.1.169). Catalysed by 3-vinyl bacteriochlorophyllide hydratase: Ppha_2338, Ppha_2749.
- Links 12-Ethyl-8-propyl-3-vinylbacteriochlorophyllide d and 12-Ethyl-8-propylbacteriochlorophyllide d. 12-Ethyl-8-propyl-3-vinylbacteriochlorophyllide d + H2O <=> 12-Ethyl-8-propylbacteriochlorophyllide d (R11512, EC 4.2.1.169). Catalysed by 3-vinyl bacteriochlorophyllide hydratase: Ppha_2338, Ppha_2749.
- Links 8,12-Diethyl-3-vinylbacteriochlorophyllide d and 8,12-Diethylbacteriochlorophyllide d. 8,12-Diethyl-3-vinylbacteriochlorophyllide d + H2O <=> 8,12-Diethylbacteriochlorophyllide d (R11511, EC 4.2.1.169). Catalysed by 3-vinyl bacteriochlorophyllide hydratase: Ppha_2338, Ppha_2749.
- Links 8-Ethyl-12-methyl-3-vinylbacteriochlorophyllide d and 8-Ethyl-12-methylbacteriochlorophyllide d. 8-Ethyl-12-methyl-3-vinylbacteriochlorophyllide d + H2O <=> 8-Ethyl-12-methylbacteriochlorophyllide d (R11510, EC 4.2.1.169). Catalysed by 3-vinyl bacteriochlorophyllide hydratase: Ppha_2338, Ppha_2749.
- Chlorophyllide b => Chlorophyll b. Chlorophyllide b + Phytyl diphosphate <=> Chlorophyll b + Diphosphate (R09067, EC 2.5.1.62). Catalysed by chlorophyll/bacteriochlorophyll a synthase: Ppha_0708, Ppha_1145.
- Protochlorophyllide => Chlorophyllide. Chlorophyllide + Oxidized ferredoxin + 2 ADP + 2 Orthophosphate <=> Protochlorophyllide + Reduced ferredoxin + 2 ATP + 2 H2O (R06282, EC 1.3.7.7). Catalysed by light-independent protochlorophyllide reductase subunit L: Ppha_0326; light-independent protochlorophyllide reductase subunit N: Ppha_0324; light-independent protochlorophyllide reductase subunit B: Ppha_0325.
- Divinyl chlorophyllide a => Chlorophyllide. Divinyl chlorophyllide a + NADPH + H+ <=> Chlorophyllide + NADP+ (R06272, EC 1.3.1.75). Catalysed by divinyl chlorophyllide a 8-vinyl-reductase: Ppha_1163.
- Divinylprotochlorophyllide => Protochlorophyllide. Divinylprotochlorophyllide + NADPH + H+ <=> Protochlorophyllide + NADP+ (R06896, EC 1.3.1.75). Catalysed by divinyl chlorophyllide a 8-vinyl-reductase: Ppha_1163.
- Divinylprotochlorophyllide => Protochlorophyllide. Protochlorophyllide + 2 Oxidized ferredoxin <=> Divinylprotochlorophyllide + 2 Reduced ferredoxin + 2 H+ (R11519, EC 1.3.7.13). Catalysed by 3,8-divinyl protochlorophyllide a 8-vinyl-reductase (ferredoxin): Ppha_2739.
- 13(1)-Oxo-magnesium-protoporphyrin IX 13-monomethyl ester => Divinylprotochlorophyllide. 13(1)-Oxo-magnesium-protoporphyrin IX 13-monomethyl ester + S-Adenosyl-L-methionine <=> Divinylprotochlorophyllide + 5'-Deoxyadenosine + L-Methionine (R06270, EC 1.21.98.3). Catalysed by anaerobic magnesium-protoporphyrin IX monomethyl ester cyclase: Ppha_2585.
- 13(1)-Hydroxy-magnesium-protoporphyrin IX 13-monomethyl ester => 13(1)-Oxo-magnesium-protoporphyrin IX 13-monomethyl ester. 13(1)-Hydroxy-magnesium-protoporphyrin IX 13-monomethyl ester + S-Adenosyl-L-methionine <=> 13(1)-Oxo-magnesium-protoporphyrin IX 13-monomethyl ester + 5'-Deoxyadenosine + L-Methionine (R06269, EC 1.21.98.3). Catalysed by anaerobic magnesium-protoporphyrin IX monomethyl ester cyclase: Ppha_2585.
- Magnesium protoporphyrin monomethyl ester => 13(1)-Hydroxy-magnesium-protoporphyrin IX 13-monomethyl ester. Magnesium protoporphyrin monomethyl ester + S-Adenosyl-L-methionine + H2O <=> 13(1)-Hydroxy-magnesium-protoporphyrin IX 13-monomethyl ester + 5'-Deoxyadenosine + L-Methionine (R06268, EC 1.21.98.3). Catalysed by anaerobic magnesium-protoporphyrin IX monomethyl ester cyclase: Ppha_2585.
- Fe2+ => Fe3+. Oxygen + 4 Fe2+ + 4 H+ <=> 4 Fe3+ + 2 H2O (R00078, EC 1.16.3.1). Catalysed by bacterioferritin: Ppha_0085.
- Cobamide coenzyme => Adenosyl cobinamide phosphate. Cobamide coenzyme + H2O <=> Adenosyl cobinamide phosphate + alpha-Ribazole (R12857). Catalysed by adenosylcobalamin phosphodiesterase: Ppha_1270.
- Cob(I)alamin => Cobamide coenzyme. ATP + Cob(I)alamin <=> Triphosphate + Cobamide coenzyme (R01492, EC 2.5.1.17). Catalysed by cob(I)alamin adenosyltransferase: Ppha_1267.
- L-Threonine O-3-phosphate => D-1-Aminopropan-2-ol O-phosphate. L-Threonine O-3-phosphate <=> D-1-Aminopropan-2-ol O-phosphate + CO2 (R06530, EC 4.1.1.81). Catalysed by threonine-phosphate decarboxylase: Ppha_1265.
- Cobinamide => Adenosyl cobinamide. ATP + Cobinamide <=> Triphosphate + Adenosyl cobinamide (R07268, EC 2.5.1.17). Catalysed by cob(I)alamin adenosyltransferase: Ppha_1267.
- Links Bacteriochlorophyllide d and Bacteriochlorophyllide c. Bacteriochlorophyllide d + S-Adenosyl-L-methionine <=> Bacteriochlorophyllide c + S-Adenosyl-L-homocysteine (R09063, EC 2.1.1.333). Catalysed by bacteriochlorophyllide d C-20 methyltransferase: Ppha_2752, Ppha_2758.
- Bacteriochlorophyllide c => Bacteriochlorophyll c. Bacteriochlorophyllide c + trans,trans-Farnesyl diphosphate <=> Bacteriochlorophyll c + Diphosphate (R09064, EC 2.5.1.-). Catalysed by bacteriochlorophyll c synthase: Ppha_0368.
- Bacteriochlorophyllide c => Bacteriochlorophyllide e. 2 S-Adenosyl-L-methionine + Bacteriochlorophyllide c + H2O <=> Bacteriochlorophyllide e + 2 5'-Deoxyadenosine + 2 L-Methionine (R11710, EC 1.17.98.2). Catalysed by bacteriochlorophyllide c C-7(1)-hydroxylase: Ppha_2747.
- Links Bacteriochlorophyllide d and Bacteriochlorophyll d. Bacteriochlorophyllide d + trans,trans-Farnesyl diphosphate <=> Bacteriochlorophyll d + Diphosphate (R09065, EC 2.5.1.-). Catalysed by bacteriochlorophyll c synthase: Ppha_0368.

Name of this pathway: Porphyrin metabolism - Pelodictyon phaeoclathratiforme
KEGG pathway pph00860
Class: Metabolism > Metabolism of cofactors and vitamins

Modules complete in this genome
- Heme biosynthesis, plants and bacteria, glutamate => heme (M00121)
